AGORA2 Paeniclostridium sordellii SSCC33589: Aminosugar metabolism
Organism: Paeniclostridium sordellii SSCC33589
15 reactions and 19 genes.
Reactions are grouped by the subsystem they have in other AGORA2 strains.

reaction | equation | compartment | EC | gene rule | PMID
UAGDP: UDP-N-Acetylglucosamine Diphosphorylase | N-Acetyl-D-glucosamine 1-phosphate + proton + UTP → Diphosphate + UDP-N-acetyl-alpha-D-glucosamine(2-) | cytoplasm | 2.7.7.23 | Paeniclostridium_sordellii_SSCC33589__.RAST.CDS.3373 and Paeniclostridium_sordellii_SSCC33589__.RAST.CDS.3373 | -
UAG2E: UDP-N-acetylglucosamine 2-epimerase | UDP-N-acetyl-alpha-D-glucosamine(2-) ⇌ UDP-N-acetyl-D-mannosamine | cytoplasm | 5.1.3.14 | Paeniclostridium_sordellii_SSCC33589__.RAST.CDS.2289 or Paeniclostridium_sordellii_SSCC33589__.RAST.CDS.2031 or Paeniclostridium_sordellii_SSCC33589__.RAST.CDS.2020 | -
UACMAMAT: beta-1,4-N-acetylmannosaminyltransferase | UDP-N-acetyl-D-mannosamine + Undecaprenyl diphospho N-acetyl-glucosamine ⇌ N-Acetyl-beta-D-mannosaminyl-1,4-N-acetyl-D- glucosaminyldiphosphoundecaprenol + proton + UDP | cytoplasm | 2.4.1.187 | Paeniclostridium_sordellii_SSCC33589__.RAST.CDS.2293 | -
UACMAMO: UDP-N-acetyl-D-mannosamine oxidoreductase | Water + 2 Nicotinamide adenine dinucleotide + UDP-N-acetyl-D-mannosamine → 3 proton + 2 Nicotinamide adenine dinucleotide - reduced + UDP-N-acetyl-D-mannosaminouronate | cytoplasm | 1.1.1.336 | Paeniclostridium_sordellii_SSCC33589__.RAST.CDS.1909 | -
UAG2EMA: UDP-N-acetyl-D-glucosamine 2-epimerase (Hydrolysis) | Water + UDP-N-acetyl-alpha-D-glucosamine(2-) ⇌ N-acetyl-D-mannosamine + proton + UDP | cytoplasm | 3.2.1.183, 5.1.3.14, 5.1.3.7 | Paeniclostridium_sordellii_SSCC33589__.RAST.CDS.2289 or Paeniclostridium_sordellii_SSCC33589__.RAST.CDS.2020 or Paeniclostridium_sordellii_SSCC33589__.RAST.CDS.2031 | -
ACNAMS: N-acetylneuraminate synthase | N-acetyl-D-mannosamine + Water + Phosphoenolpyruvate → N-acetylneuraminate + hydrogenphosphate | cytoplasm | 2.5.1.56, 4.1.3.19 | Paeniclostridium_sordellii_SSCC33589__.RAST.CDS.2032 | -
ACNML: N-Acetylneuraminate lyase | N-acetylneuraminate → N-acetyl-D-mannosamine + Pyruvate | cytoplasm | 4.1.3.3 | Paeniclostridium_sordellii_SSCC33589__.RAST.CDS.2756 | -
AMANK: N-Acetyl-D-Mannosamine Kinase | N-acetyl-D-mannosamine + ATP → N-acetyl-D-mannosamine 6-phosphate(2-) + ADP + proton | cytoplasm | 2.7.1.60 | Paeniclostridium_sordellii_SSCC33589__.RAST.CDS.2753 or Paeniclostridium_sordellii_SSCC33589__.RAST.CDS.2933 or Paeniclostridium_sordellii_SSCC33589__.RAST.CDS.2944 | -
AMANAPEr: N-acetylmannosamine 6-phosphate epimerase | N-acetyl-D-mannosamine 6-phosphate(2-) ⇌ N-acetyl-D-glucosamine 6-phosphate(2-) | cytoplasm | 5.1.3.9 | Paeniclostridium_sordellii_SSCC33589__.RAST.CDS.2757 | -
AGDC: N-Acetylglucosamine-6-Phosphate Deacetylase | N-acetyl-D-glucosamine 6-phosphate(2-) + Water → Acetate + D-Glucosamine 6-phosphate | cytoplasm | 3.5.1.25 | Paeniclostridium_sordellii_SSCC33589__.RAST.CDS.3039 | -
G6PDA: Glucosamine-6-Phosphate Deaminase | D-Glucosamine 6-phosphate + Water → D-Fructose 6-phosphate + Ammonium | cytoplasm | 3.5.99.6 | Paeniclostridium_sordellii_SSCC33589__.RAST.CDS.3038 | -
GF6PTA: Glutamine-Fructose-6-Phosphate Transaminase | D-Fructose 6-phosphate + L-glutamine → D-Glucosamine 6-phosphate + L-glutamate | cytoplasm | 2.6.1.16 | Paeniclostridium_sordellii_SSCC33589__.RAST.CDS.3021 | -
CMPSAS: CMP Sialic Acid Synthase | N-acetylneuraminate + CTP → CMP-N-acetyl-beta-neuraminate(2-) + Diphosphate | cytoplasm | 2.7.7.43 | Paeniclostridium_sordellii_SSCC33589__.RAST.CDS.2034 | -
UAG4E: UDP-N-Acetylglucosamine 4-Epimerase | UDP-N-acetyl-alpha-D-glucosamine(2-) ⇌ UDP-N-acetyl-D-galactosamine(2-) | cytoplasm | 5.1.3.7 | Paeniclostridium_sordellii_SSCC33589__.RAST.CDS.2304 | -
UAGCVT_r: UDP-N-acetylglucosamine 1-carboxyvinyltransferase (EC 2.5.1.7) | Phosphoenolpyruvate + UDP-N-acetyl-alpha-D-glucosamine(2-) ⇌ hydrogenphosphate + UDP-N-acetyl-3-O-(1-carboxyvinyl)-D-glucosamine | cytoplasm | 2.5.1.7 | Paeniclostridium_sordellii_SSCC33589__.RAST.CDS.2237 or Paeniclostridium_sordellii_SSCC33589__.RAST.CDS.3019 | -

Genes: Paeniclostridium_sordellii_SSCC33589__.RAST.CDS.2032, Paeniclostridium_sordellii_SSCC33589__.RAST.CDS.2756, Paeniclostridium_sordellii_SSCC33589__.RAST.CDS.3039, Paeniclostridium_sordellii_SSCC33589__.RAST.CDS.2757, Paeniclostridium_sordellii_SSCC33589__.RAST.CDS.2753, Paeniclostridium_sordellii_SSCC33589__.RAST.CDS.2933, Paeniclostridium_sordellii_SSCC33589__.RAST.CDS.2944, Paeniclostridium_sordellii_SSCC33589__.RAST.CDS.2034, Paeniclostridium_sordellii_SSCC33589__.RAST.CDS.3038, Paeniclostridium_sordellii_SSCC33589__.RAST.CDS.3021, Paeniclostridium_sordellii_SSCC33589__.RAST.CDS.2293, Paeniclostridium_sordellii_SSCC33589__.RAST.CDS.1909, Paeniclostridium_sordellii_SSCC33589__.RAST.CDS.2289, Paeniclostridium_sordellii_SSCC33589__.RAST.CDS.2031, Paeniclostridium_sordellii_SSCC33589__.RAST.CDS.2020, Paeniclostridium_sordellii_SSCC33589__.RAST.CDS.2304, Paeniclostridium_sordellii_SSCC33589__.RAST.CDS.2237, Paeniclostridium_sordellii_SSCC33589__.RAST.CDS.3019, Paeniclostridium_sordellii_SSCC33589__.RAST.CDS.3373